Heme O biosynthesis in Parageobacillus thermantarcticus

Class: Porphyrin-containing compound metabolism. Proteins placed by automatic annotation (unreviewed entries).

Sub-pathway: heme O from protoheme
Step 1 of 1: heme o synthase (EC 2.5.1.141). Genes: ctaB (SAMN05192569_101277, A0A1I0T4G6)
  heme b + (2E,6E)-farnesyl diphosphate + H2O = Fe(II)-heme o + diphosphate [RHEA:28070]
